Tryptophan metabolism - Frateuria soli
KEGG pathway fsg00380
Organism: Frateuria soli (Prokaryotes > Bacteria > other Gammaproteobacteria > Frateuria)
The steps and any description are KEGG's general ones. This genome's genes are matched to them by orthology.
Class: Metabolism > Amino acid metabolism

## Tryptophan metabolism, tryptophan => kynurenine => 2-aminomuconate (module M00038, partly present)
Step 1: L-Tryptophan => L-Formylkynurenine. L-Tryptophan + Oxygen <=> L-Formylkynurenine (R00678, EC 1.13.11.11). Catalysed by tryptophan 2,3-dioxygenase: LQ771_12430.
Step 2: L-Formylkynurenine => L-Kynurenine. Reaction R01959. No gene is listed for this step.
Step 3: L-Kynurenine => 3-Hydroxy-L-kynurenine. L-Kynurenine + Oxygen + NADPH + H+ <=> 3-Hydroxy-L-kynurenine + NADP+ + H2O (R01960, EC 1.14.13.9). Catalysed by kynurenine 3-monooxygenase: LQ771_06615.
Step 4: 3-Hydroxy-L-kynurenine => 3-Hydroxyanthranilate. 3-Hydroxy-L-kynurenine + H2O <=> 3-Hydroxyanthranilate + L-Alanine (R02668, EC 3.7.1.3). Catalysed by kynureninase: kynU (LQ771_04625).
Step 5: 3-Hydroxyanthranilate => 2-Amino-3-carboxymuconate semialdehyde. 3-Hydroxyanthranilate + Oxygen <=> 2-Amino-3-carboxymuconate semialdehyde (R02665, EC 1.13.11.6). Catalysed by 3-hydroxyanthranilate 3,4-dioxygenase: LQ771_06120.
Step 6: 2-Amino-3-carboxymuconate semialdehyde => 2-Aminomuconate semialdehyde. 2-Amino-3-carboxymuconate semialdehyde <=> 2-Aminomuconate semialdehyde + CO2 (R04323, EC 4.1.1.45). Catalysed by aminocarboxymuconate-semialdehyde decarboxylase: LQ771_04635.
Step 7: 2-Aminomuconate semialdehyde => 2-Aminomuconate. 2-Aminomuconate semialdehyde + NAD+ + H2O <=> 2-Aminomuconate + H+ + NADH (R03889, EC 1.2.1.32). Catalysed by aminomuconate-semialdehyde/2-hydroxymuconate-6-semialdehyde dehydrogenase: LQ771_09720.

## Further reactions
* 3-Hydroxyanthranilate => Cinnavalininate. 2 3-Hydroxyanthranilate + 4 Oxygen <=> Cinnavalininate + 2 Superoxide + 2 Hydrogen peroxide + 2 H+ (R02670, EC 1.11.1.6). Catalysed by catalase: LQ771_10280, LQ771_12765.
* Indole-3-acetaldehyde => Indole-3-acetate. Indole-3-acetaldehyde + NAD+ + H2O <=> Indole-3-acetate + NADH + H+ (R02678, EC 1.2.1.3). Catalysed by aldehyde dehydrogenase (NAD+): LQ771_08375.
* (Indol-3-yl)acetamide => Indole-3-acetate. (Indol-3-yl)acetamide + H2O <=> Indole-3-acetate + Ammonia (R03096, EC 3.5.1.4). Catalysed by amidase: LQ771_03375.
* L-Formylkynurenine => Formylanthranilate. L-Formylkynurenine + H2O <=> Formylanthranilate + L-Alanine (R03936, EC 3.7.1.3). Catalysed by kynureninase: kynU.
* L-Kynurenine => Anthranilate. L-Kynurenine + H2O <=> Anthranilate + L-Alanine (R00987, EC 3.7.1.3). Catalysed by kynureninase: kynU.
* 2-Oxoadipate => Glutaryl-CoA. 2-Oxoadipate + CoA + NAD+ <=> Glutaryl-CoA + CO2 + NADH + H+ (R01933, EC 1.2.1.-). Catalysed by dihydrolipoyl dehydrogenase: lpdA (LQ771_00550), lpdA (LQ771_08565); 2-oxoglutarate dehydrogenase E2 component (dihydrolipoamide succinyltransferase): odhB (LQ771_08560).
* Glutaryl-CoA => Crotonoyl-CoA. Glutaryl-CoA + Electron-transferring flavoprotein <=> Crotonoyl-CoA + Reduced electron-transferring flavoprotein + CO2 (R02488, EC 1.3.8.6). Catalysed by glutaryl-CoA dehydrogenase: LQ771_04460.
* Crotonoyl-CoA => (S)-3-Hydroxybutanoyl-CoA. (S)-3-Hydroxybutanoyl-CoA <=> Crotonoyl-CoA + H2O (R03026, EC 4.2.1.17). Catalysed by 3-hydroxyacyl-CoA dehydrogenase / enoyl-CoA hydratase / 3-hydroxybutyryl-CoA epimerase: LQ771_07990.
* (S)-3-Hydroxybutanoyl-CoA => Acetoacetyl-CoA. (S)-3-Hydroxybutanoyl-CoA + NAD+ <=> Acetoacetyl-CoA + NADH + H+ (R01975, EC 1.1.1.35). Catalysed by 3-hydroxyacyl-CoA dehydrogenase / enoyl-CoA hydratase / 3-hydroxybutyryl-CoA epimerase: LQ771_07990.
* Acetoacetyl-CoA => Acetyl-CoA. 2 Acetyl-CoA <=> CoA + Acetoacetyl-CoA (R00238, EC 2.3.1.9). Catalysed by acetyl-CoA C-acetyltransferase: LQ771_10485, LQ771_14695.
* 2-Aminomuconate => gamma-Oxalocrotonate. 2-Aminomuconate + H2O <=> gamma-Oxalocrotonate + Ammonia (R03887, EC 3.5.99.5). Catalysed by 2-aminomuconate deaminase: LQ771_09730.
* 5-Hydroxyindoleacetaldehyde => 5-Hydroxyindoleacetate. 5-Hydroxyindoleacetaldehyde + NAD+ + H2O <=> 5-Hydroxyindoleacetate + H+ + NADH (R04903, EC 1.2.1.3). Catalysed by aldehyde dehydrogenase (NAD+): LQ771_08375.
